Glycosylphosphatidylinositol-anchor biosynthesis in Asanoa ferruginea

Class: Glycolipid biosynthesis. Proteins placed by automatic annotation (unreviewed entries).

Other members. Genes: DFJ67_5577 (A0A3D9ZQ93)
